Organism: Owenia fusiformis. Proteins placed by automatic annotation (unreviewed entries).

Sub-pathway: L-kynurenine from L-tryptophan
Step 1 of 2: tryptophan 2,3-dioxygenase (EC 1.13.11.11). Genes: OFUS_LOCUS5011 (A0A8J1TJ39), OFUS_LOCUS16802 (A0A8J1U306)
  L-tryptophan + O2 = N-formyl-L-kynurenine [RHEA:24536]

Pathway: L-tryptophan degradation via kynurenine pathway (amino-acid degradation) in Owenia fusiformis.
